One subsystem of EMBL GEMs Thalassospira lucentensis MCCC 1A00383 DSM 14000, a genome-scale metabolic model of Thalassospira lucentensis MCCC 1A00383 DSM 14000: 19 reactions and 29 genes.
The model file names no subsystems; reactions are grouped by the subsystem or pathway that their identifiers have in BiGG, VMH, KEGG or MetaCyc, so a group may be only a fragment of its pathway.

- D-Erythrose 4-phosphate + H2O + Phosphoenolpyruvate => 2-Dehydro-3-deoxy-D-arabino-heptonate 7-phosphate + Phosphate in the cytosol. 3-deoxy-D-arabino-heptulosonate 7-phosphate synthetase (EC 2.5.1.54), encoded by WP_022734037.1.
- 2-Dehydro-3-deoxy-D-arabino-heptonate 7-phosphate => 3-Dehydroquinate + Phosphate in the cytosol. 3-dehydroquinate synthase (EC 4.2.3.4), encoded by WP_022731570.1.
- 3-Dehydroquinate => 3-Dehydroshikimate + H2O in the cytosol. 3-dehydroquinate dehydratase, irreversible (EC 4.2.1.10), encoded by WP_022733878.1.
- 3-Dehydroshikimate + H+ + NADPH <=> NADP+ + Shikimate in the cytosol. Shikimate dehydrogenase (EC 1.1.1.282), encoded by WP_022733646.1 or WP_022733881.1.
- ATP + Shikimate => ADP + H+ + Shikimate 5-phosphate in the cytosol. Shikimate kinase (EC 2.7.1.71), encoded by WP_022731571.1 or WP_081649585.1.
- Phosphoenolpyruvate + Shikimate 5-phosphate <=> 5-O-(1-Carboxyvinyl)-3-phosphoshikimate + Phosphate in the cytosol. 3-phosphoshikimate 1-carboxyvinyltransferase (EC 2.5.1.19), encoded by WP_022734001.1.
- 5-O-(1-Carboxyvinyl)-3-phosphoshikimate => Chorismate + Phosphate in the cytosol. Chorismate synthase (EC 4.2.3.5), encoded by WP_022733418.1.
- Chorismate + L-Glutamine => Anthranilate + L-Glutamate + H+ + Pyruvate in the cytosol. Anthranilate synthase (EC 4.1.3.27), encoded by WP_022732350.1 or WP_028791828.1 or (WP_022730733.1 and WP_022733853.1) or (WP_022732347.1 and WP_022732350.1).
- Anthranilate + 5-Phospho-alpha-D-ribose 1-diphosphate => Diphosphate + N-(5-Phospho-D-ribosyl)anthranilate in the cytosol. Anthranilate phosphoribosyltransferase (EC 2.4.2.18), encoded by WP_022730733.1 or WP_022732350.1 or WP_022732351.1.
- N-(5-Phospho-D-ribosyl)anthranilate => 1-(2-Carboxyphenylamino)-1-deoxy-D-ribulose 5-phosphate in the cytosol. Phosphoribosylanthranilate isomerase (irreversible) (EC 5.3.1.24), encoded by WP_022733851.1.
- 1-(2-Carboxyphenylamino)-1-deoxy-D-ribulose 5-phosphate + H+ => C'-(3-Indolyl)-glycerol 3-phosphate + CO2 + H2O in the cytosol. Indole-3-glycerol-phosphate synthase (EC 4.1.1.48), encoded by WP_022732352.1.
- C'-(3-Indolyl)-glycerol 3-phosphate + L-Serine => Glyceraldehyde 3-phosphate + H2O + L-Tryptophan in the cytosol. Tryptophan synthase (indoleglycerol phosphate) (EC 4.2.1.20), encoded by WP_022732837.1 and WP_022732838.1.
- C'-(3-Indolyl)-glycerol 3-phosphate => Glyceraldehyde 3-phosphate + Indole in the cytosol. Tryptophan synthase (indoleglycerol phosphate) (EC 4.2.1.20), encoded by WP_022732838.1.
- Indole + L-Serine => H2O + L-Tryptophan in the cytosol. Tryptophan synthase (indole) (EC 4.2.1.20), encoded by WP_022732837.1.
- 2-Oxoglutarate + L-Phenylalanine <=> L-Glutamate + Phenylpyruvate in the cytosol. Phenylalanine transaminase (EC 2.6.1.9), encoded by WP_022730174.1 or WP_022730953.1 or WP_022731127.1 or WP_022731227.1 or WP_022731272.1 or WP_022731373.1 or WP_022732051.1.
- 2-Oxoglutarate + L-Tyrosine <=> 3-(4-Hydroxyphenyl)pyruvate + L-Glutamate in the cytosol. Tyrosine transaminase (EC 2.6.1.1, 2.6.1.5, 2.6.1.57), encoded by WP_022730953.1 or WP_022731127.1 or WP_022731272.1 or WP_022731373.1.
- Chorismate => Prephenate in the cytosol. Chorismate mutase (EC 5.4.99.5), encoded by WP_022730952.1.
- NAD+ + Prephenate => 3-(4-Hydroxyphenyl)pyruvate + CO2 + NADH in the cytosol. Prephenate dehydrogenase (EC 1.3.1.12), encoded by WP_022730954.1 or WP_022734001.1.
- H+ + Prephenate => CO2 + H2O + Phenylpyruvate in the cytosol. Prephenate dehydratase (EC 4.2.1.91), encoded by WP_022730952.1 or WP_022732645.1.

Subsystem: Tyrosine, Tryptophan, and Phenylalanine Metabolism